Tetrahydrofolate interconversion in Thermococcus chitonophagus

Class: One-carbon metabolism. Proteins placed by automatic annotation (unreviewed entries).

Other members. Genes: A3L04_08995 (A0A170SK54)
